L-proline biosynthesis in Colletotrichum tofieldiae

Class: Amino-acid biosynthesis. Proteins placed by automatic annotation (unreviewed entries).

Sub-pathway: L-glutamate 5-semialdehyde from L-glutamate
Step 2 of 2: glutamate-5-semialdehyde dehydrogenase (EC 1.2.1.41). Genes: CT0861_02880 (A0A166X149)
  L-glutamate 5-semialdehyde + phosphate + NADP(+) = L-glutamyl 5-phosphate + NADPH + H(+) [RHEA:19541]

Sub-pathway: L-glutamate 5-semialdehyde from L-ornithine
Step 1 of 1: ornithine aminotransferase (EC 2.6.1.13). Genes: CT0861_01609 (A0A161V590)
  a 2-oxocarboxylate + L-ornithine = L-glutamate 5-semialdehyde + an L-alpha-amino acid [RHEA:13877]

Sub-pathway: L-proline from L-glutamate 5-semialdehyde
Step 1 of 1: pyrroline-5-carboxylate reductase (EC 1.5.1.2). Genes: CT0861_03077 (A0A161XXX2), CT0861_00490 (A0A166ND05)
  L-proline + NADP(+) = (S)-1-pyrroline-5-carboxylate + NADPH + 2 H(+) [RHEA:14109]
